Pathway: Pyruvate metabolism - Clavibacter capsici
KEGG pathway ccap00620
Organism: Clavibacter capsici (Prokaryotes > Bacteria > Actinomycetota > Clavibacter)
The steps and any description are KEGG's general ones. This genome's genes are matched to them by orthology.
Class: Metabolism > Carbohydrate metabolism

Pyruvate oxidation, pyruvate => acetyl-CoA (module M00307, complete in this genome):
(1) Pyruvate + Thiamin diphosphate => 2-(alpha-Hydroxyethyl)thiamine diphosphate. Pyruvate + Thiamin diphosphate <=> 2-(alpha-Hydroxyethyl)thiamine diphosphate + CO2 (R00014, EC 1.2.4.1). Catalysed by pyruvate dehydrogenase E1 component: AES38_07805.
(2) 2-(alpha-Hydroxyethyl)thiamine diphosphate + Enzyme N6-(lipoyl)lysine <=> [Dihydrolipoyllysine-residue acetyltransferase] S-acetyldihydrolipoyllysine + Thiamin diphosphate (R03270, EC 1.2.4.1). Catalysed by pyruvate dehydrogenase E1 component: AES38_07805.
(3) [Dihydrolipoyllysine-residue acetyltransferase] S-acetyldihydrolipoyllysine <=> Acetyl-CoA + Enzyme N6-(dihydrolipoyl)lysine. Acetyl-CoA + Enzyme N6-(dihydrolipoyl)lysine <=> CoA + [Dihydrolipoyllysine-residue acetyltransferase] S-acetyldihydrolipoyllysine (R02569, EC 2.3.1.12). Catalysed by pyruvate dehydrogenase E2 component (dihydrolipoyllysine-residue acetyltransferase): AES38_07905.
Alternative to steps 1-3: Pyruvate => Acetyl-CoA. Pyruvate + CoA + NAD+ <=> Acetyl-CoA + CO2 + NADH + H+ (R00209, EC 1.2.1.104). Catalysed by pyruvate dehydrogenase E1 component: AES38_07805; dihydrolipoyl dehydrogenase: AES38_07910; pyruvate dehydrogenase E2 component (dihydrolipoyllysine-residue acetyltransferase): AES38_07905.
(4) Enzyme N6-(dihydrolipoyl)lysine <=> Enzyme N6-(lipoyl)lysine. Enzyme N6-(dihydrolipoyl)lysine + NAD+ <=> Enzyme N6-(lipoyl)lysine + NADH + H+ (R07618, EC 1.8.1.4). Catalysed by dihydrolipoyl dehydrogenase: AES38_07910.

Phosphate acetyltransferase-acetate kinase pathway, acetyl-CoA => acetate (module M00579, complete in this genome):
(1) Acetyl-CoA <=> Acetyl phosphate. Acetyl-CoA + Orthophosphate <=> CoA + Acetyl phosphate (R00230, EC 2.3.1.8). Catalysed by phosphate acetyltransferase: AES38_04025.
(2) Acetyl phosphate <=> Acetate. ATP + Acetate <=> ADP + Acetyl phosphate (R00315, EC 2.7.2.1). Catalysed by acetate kinase: AES38_04030.

Further reactions:
Phosphoenolpyruvate => Oxaloacetate. Orthophosphate + Oxaloacetate <=> H2O + Phosphoenolpyruvate + CO2 (R00345, EC 4.1.1.31). Catalysed by phosphoenolpyruvate carboxylase: AES38_01450.
Phosphoenolpyruvate => Pyruvate. ATP + Pyruvate <=> ADP + Phosphoenolpyruvate (R00200, EC 2.7.1.40). Catalysed by pyruvate kinase: AES38_08515.
Acetate <=> Acetyl adenylate. ATP + Acetate <=> Diphosphate + Acetyl adenylate (R00316, EC 6.2.1.1). Catalysed by acetyl-CoA synthetase: AES38_04160, AES38_08665, AES38_09410.
Acetyl adenylate <=> Acetyl-CoA. Acetyl adenylate + CoA <=> AMP + Acetyl-CoA (R00236, EC 6.2.1.1). Catalysed by acetyl-CoA synthetase: AES38_04160, AES38_08665, AES38_09410.
Pyruvate => Oxaloacetate. ATP + Pyruvate + HCO3- <=> ADP + Orthophosphate + Oxaloacetate (R00344, EC 6.4.1.1). Catalysed by pyruvate carboxylase: AES38_09150.
Pyruvate => Acetate. Pyruvate + Ubiquinone + H2O <=> Acetate + Ubiquinol + CO2 (R03145, EC 1.2.5.1). Catalysed by pyruvate dehydrogenase (quinone): AES38_10395.
Acetyl-CoA => Malonyl-CoA. ATP + Acetyl-CoA + HCO3- <=> ADP + Orthophosphate + Malonyl-CoA (R00742, EC 6.4.1.2). Catalysed by acetyl-CoA/propionyl-CoA/long-chain acyl-CoA carboxylase, biotin carboxylase, biotin carboxyl carrier protein: AES38_04500.
Acetyl-CoA => alpha-Isopropylmalate. alpha-Isopropylmalate + CoA <=> Acetyl-CoA + 3-Methyl-2-oxobutanoic acid + H2O (R01213, EC 2.3.3.13). Catalysed by 2-isopropylmalate synthase: AES38_07510.
Phosphoenolpyruvate => Pyruvate. Nucleoside triphosphate + Pyruvate <=> NDP + Phosphoenolpyruvate (R02320, EC 2.7.1.40). Catalysed by pyruvate kinase: AES38_08515.
Oxaloacetate <=> Phosphoenolpyruvate. GTP + Oxaloacetate <=> GDP + Phosphoenolpyruvate + CO2 (R00431, EC 4.1.1.32). Catalysed by phosphoenolpyruvate carboxykinase (GTP): AES38_07005.
Oxaloacetate <=> Phosphoenolpyruvate. ITP + Oxaloacetate <=> IDP + Phosphoenolpyruvate + CO2 (R00726, EC 4.1.1.32). Catalysed by phosphoenolpyruvate carboxykinase (GTP): AES38_07005.
(S)-Malate <=> Fumarate. (S)-Malate <=> Fumarate + H2O (R01082, EC 4.2.1.2). Catalysed by fumarate hydratase, class II: aspA (AES38_10880).
(S)-Malate <=> Oxaloacetate. (S)-Malate + FAD <=> Oxaloacetate + FADH2 (R01257, EC 1.1.5.4). Catalysed by malate dehydrogenase (quinone): AES38_04070.
Ethanol <=> Acetaldehyde. Ethanol + NADP+ <=> Acetaldehyde + NADPH + H+ (R00746, EC 1.1.1.2). Catalysed by alcohol dehydrogenase (NADP+): AES38_02840, AES38_11510.
Ethanol <=> Acetaldehyde. Ethanol + NAD+ <=> Acetaldehyde + NADH + H+ (R00754, EC 1.1.1.1). Catalysed by alcohol dehydrogenase, propanol-preferring: AES38_05890, AES38_10380.

Modules complete in this genome:
Phosphate acetyltransferase-acetate kinase pathway, acetyl-CoA => acetate (M00579)
Pyruvate oxidation, pyruvate => acetyl-CoA (M00307)
